MapMan bin: Chromatin organisation > post-translational histone modification > histone methylation > lysine methylation > COMPASS histone trimethylation complex
Species: Solanum tuberosum
Database: MapMan bin assignment (Mercator4 v7, UniTato)
Identifier: 11.3.1.1.1
Parent bin: Chromatin organisation > post-translational histone modification > histone methylation > lysine methylation
Child terms with annotated genes: Chromatin organisation > post-translational histone modification > histone methylation > lysine methylation > COMPASS histone trimethylation complex > N-methyltransferase component *(ATX3/4/5) (4); Chromatin organisation > post-translational histone modification > histone methylation > lysine methylation > COMPASS histone trimethylation complex > component *(TRO/ASH2) (1); Chromatin organisation > post-translational histone modification > histone methylation > lysine methylation > COMPASS histone trimethylation complex > component *(RBL/SWD1) (1); Chromatin organisation > post-translational histone modification > histone methylation > lysine methylation > COMPASS histone trimethylation complex > component *(S2Lb/SWD2) (1); Chromatin organisation > post-translational histone modification > histone methylation > lysine methylation > COMPASS histone trimethylation complex > component *(WDR5/SWD3) (2); 11 > 3 > 1 > 1 > 1 > 6 (1)

Chromatin organisation > post-translational histone modification > histone methylation > lysine methylation > COMPASS histone trimethylation complex > N-methyltransferase component *(ATX3/4/5) (4):
Soltu.DM.01G013760, Soltu.DM.01G013870, Soltu.DM.01G035010, Soltu.DM.03G022600

Chromatin organisation > post-translational histone modification > histone methylation > lysine methylation > COMPASS histone trimethylation complex > component *(TRO/ASH2) (1):
- Soltu.DM.11G019480

Chromatin organisation > post-translational histone modification > histone methylation > lysine methylation > COMPASS histone trimethylation complex > component *(RBL/SWD1) (1):
Soltu.DM.01G036130

Chromatin organisation > post-translational histone modification > histone methylation > lysine methylation > COMPASS histone trimethylation complex > component *(S2Lb/SWD2) (1):
Soltu.DM.02G023920

Chromatin organisation > post-translational histone modification > histone methylation > lysine methylation > COMPASS histone trimethylation complex > component *(WDR5/SWD3) (2):
Soltu.DM.02G027040, Soltu.DM.09G019870

11 > 3 > 1 > 1 > 1 > 6 (1):
Soltu.DM.02G018170
